A KEGG organism pathway
Organism: Achromobacter mucicolens (Prokaryotes > Bacteria > Betaproteobacteria > Achromobacter)
Projected from a reference pathway through KEGG orthologs, so not all of it need apply to this organism.
Only part of this genome's gene assignments is listed here.

Reaction sequence 1 (genes listed for only part of it)
Step 1: L-Methionine => S-Adenosyl-L-methionine. Orthophosphate + Diphosphate + S-Adenosyl-L-methionine <=> ATP + L-Methionine + H2O (R00177, EC 2.5.1.6). Catalysed by S-adenosylmethionine synthetase: metK (PE062_22725).
Step 2: S-Adenosyl-L-methionine => S-Adenosyl-L-homocysteine. Reaction R04858.
Step 3: S-Adenosyl-L-homocysteine => L-Homocysteine. S-Adenosyl-L-homocysteine + H2O <=> Adenosine + L-Homocysteine (R00192, EC 3.13.2.1). Catalysed by adenosylhomocysteinase: ahcY (PE062_22640).
Step 4: L-Serine + L-Homocysteine => L-Cystathionine. Reaction R01290.

Further reactions
  5,10-Methylenetetrahydrofolate <=> 5,10-Methenyltetrahydrofolate. 5,10-Methylenetetrahydrofolate + NADP+ <=> 5,10-Methenyltetrahydrofolate + NADPH (R01220, EC 1.5.1.5). Catalysed by methylenetetrahydrofolate dehydrogenase (NADP+) / methenyltetrahydrofolate cyclohydrolase: folD (PE062_07245).
  5,10-Methenyltetrahydrofolate <=> 10-Formyltetrahydrofolate. 5,10-Methenyltetrahydrofolate + H2O <=> 10-Formyltetrahydrofolate + H+ (R01655, EC 3.5.4.9). Catalysed by methylenetetrahydrofolate dehydrogenase (NADP+) / methenyltetrahydrofolate cyclohydrolase: folD.
  5-Methyltetrahydrofolate <=> Tetrahydrofolate. 5-Methyltetrahydrofolate + L-Homocysteine <=> Tetrahydrofolate + L-Methionine (R00946, EC 2.1.1.13). Catalysed by 5-methyltetrahydrofolate--homocysteine methyltransferase: metH (PE062_26275).
  Tetrahydrofolate <=> 5,10-Methylenetetrahydrofolate. [Protein]-S8-aminomethyldihydrolipoyllysine + Tetrahydrofolate <=> Dihydrolipoylprotein + 5,10-Methylenetetrahydrofolate + Ammonia (R04125, EC 2.1.2.10). Catalysed by glycine cleavage system T protein (aminomethyltransferase): gcvT (PE062_19905).
  Dihydrofolate <=> Tetrahydrofolate. Tetrahydrofolate + NAD+ <=> Dihydrofolate + NADH + H+ (R00936, EC 1.5.1.3). Catalysed by dihydrofolate reductase: PE062_19835.
  Dihydrofolate <=> Tetrahydrofolate. Tetrahydrofolate + NADP+ <=> Dihydrofolate + NADPH + H+ (R00939, EC 1.5.1.3). Catalysed by dihydrofolate reductase: PE062_19835.
  5,10-Methylenetetrahydrofolate => 5-Methyltetrahydrofolate. 5-Methyltetrahydrofolate + NAD+ <=> 5,10-Methylenetetrahydrofolate + NADH + H+ (R07168, EC 1.5.1.54). Catalysed by methylenetetrahydrofolate reductase (NADH): metF (PE062_22630).
  5,10-Methenyltetrahydrofolate => Folinic acid. Folinic acid <=> 5,10-Methenyltetrahydrofolate + H2O (R02300, EC 2.1.2.10). Catalysed by glycine cleavage system T protein (aminomethyltransferase): gcvT.
  5,10-Methenyltetrahydrofolate => Tetrahydrofolate. 5'-Phosphoribosylglycinamide + 5,10-Methenyltetrahydrofolate + H2O <=> 5'-Phosphoribosyl-N-formylglycinamide + Tetrahydrofolate (R04326, EC 2.1.2.2). Catalysed by phosphoribosylglycinamide formyltransferase 1: purN (PE062_12545).
  10-Formyltetrahydrofolate => Tetrahydrofolate. 10-Formyltetrahydrofolate + H2O <=> Formate + Tetrahydrofolate (R00944, EC 3.5.1.10). Catalysed by formyltetrahydrofolate deformylase: purU (PE062_01135).
  10-Formyltetrahydrofolate <=> Tetrahydrofolate. 10-Formyltetrahydrofolate + 5'-Phosphoribosylglycinamide <=> Tetrahydrofolate + 5'-Phosphoribosyl-N-formylglycinamide (R04325, EC 2.1.2.2). Catalysed by phosphoribosylglycinamide formyltransferase 1: purN.
  10-Formyltetrahydrofolate <=> Tetrahydrofolate. 10-Formyltetrahydrofolate + 1-(5'-Phosphoribosyl)-5-amino-4-imidazolecarboxamide <=> Tetrahydrofolate + 1-(5'-Phosphoribosyl)-5-formamido-4-imidazolecarboxamide (R04560, EC 2.1.2.3). Catalysed by phosphoribosylaminoimidazolecarboxamide formyltransferase / IMP cyclohydrolase: purH (PE062_01470).
  Folate => Tetrahydrofolate. Tetrahydrofolate + 2 NAD+ <=> Folate + 2 NADH + 2 H+ (R00937, EC 1.5.1.3). Catalysed by dihydrofolate reductase: PE062_19835.
  Folate => Tetrahydrofolate. Tetrahydrofolate + 2 NADP+ <=> Folate + 2 NADPH + 2 H+ (R00940, EC 1.5.1.3). Catalysed by dihydrofolate reductase: PE062_19835.
  Folate <=> Dihydrofolate. Dihydrofolate + NAD+ <=> Folate + NADH + H+ (R02235, EC 1.5.1.3). Catalysed by dihydrofolate reductase: PE062_19835.
  Folate <=> Dihydrofolate. Dihydrofolate + NADP+ <=> Folate + NADPH + H+ (R02236, EC 1.5.1.3). Catalysed by dihydrofolate reductase: PE062_19835.

Other genes on the map
  gcvP (PE062_19895): glycine cleavage system P protein (glycine dehydrogenase) [K00281; EC 1.4.4.2]
  PE062_09010: dihydrolipoyl dehydrogenase [K00382; EC 1.8.1.4]
  lpdA (PE062_21330): dihydrolipoyl dehydrogenase [K00382; EC 1.8.1.4]
  gcvH (PE062_19900): glycine cleavage system H protein [K02437]

The pathway described above: One carbon pool by folate - Achromobacter mucicolens
KEGG pathway amui00670
Class: Metabolism > Metabolism of cofactors and vitamins

Modules complete in this genome
  Glycine cleavage system (M00621)
